A KEGG organism pathway
Organism: Metabacillus sp. B2-18 (Prokaryotes > Bacteria > Bacilli > Metabacillus)
The steps and any description are KEGG's general ones. This genome's genes are matched to them by orthology.

Reaction sequence 1 (genes listed for only part of it)
1. L-Leucine <=> 4-Methyl-2-oxopentanoate. L-Leucine + 2-Oxoglutarate <=> 4-Methyl-2-oxopentanoate + L-Glutamate (R01090, EC 2.6.1.42). Catalysed by branched-chain amino acid aminotransferase: LPC09_14870, ilvE (LPC09_18520).
2. 4-Methyl-2-oxopentanoate + Enzyme N6-(lipoyl)lysine => [Dihydrolipoyllysine-residue (2-methylpropanoyl)transferase] S-(3-methylbutanoyl)dihydrolipoyllysine. 4-Methyl-2-oxopentanoate + Thiamin diphosphate <=> 3-Methyl-1-hydroxybutyl-ThPP + CO2 (R07601, EC 1.2.4.4). Catalysed by 2-oxoisovalerate dehydrogenase E1 component subunit alpha: LPC09_16850; 2-oxoisovalerate dehydrogenase E1 component subunit beta: LPC09_16845. Then: 3-Methyl-1-hydroxybutyl-ThPP + Enzyme N6-(lipoyl)lysine <=> [Dihydrolipoyllysine-residue (2-methylpropanoyl)transferase] S-(3-methylbutanoyl)dihydrolipoyllysine + Thiamin diphosphate (R07602, EC 1.2.4.4). Catalysed by 2-oxoisovalerate dehydrogenase E1 component subunit alpha: LPC09_16850; 2-oxoisovalerate dehydrogenase E1 component subunit beta: LPC09_16845.
3. [Dihydrolipoyllysine-residue (2-methylpropanoyl)transferase] S-(3-methylbutanoyl)dihydrolipoyllysine => 3-Methylbutanoyl-CoA + Enzyme N6-(dihydrolipoyl)lysine. 3-Methylbutanoyl-CoA + Enzyme N6-(dihydrolipoyl)lysine <=> CoA + [Dihydrolipoyllysine-residue (2-methylpropanoyl)transferase] S-(3-methylbutanoyl)dihydrolipoyllysine (R04097, EC 2.3.1.168). Catalysed by 2-oxoisovalerate dehydrogenase E2 component (dihydrolipoyl transacylase): LPC09_16840.
4. Enzyme N6-(dihydrolipoyl)lysine => Enzyme N6-(lipoyl)lysine. Enzyme N6-(dihydrolipoyl)lysine + NAD+ <=> Enzyme N6-(lipoyl)lysine + NADH + H+ (R07618, EC 1.8.1.4). Catalysed by dihydrolipoyl dehydrogenase: lpdA (LPC09_08800), lpdA (LPC09_16855).
5. From the product of step 3: 3-Methylbutanoyl-CoA => 3-Methylcrotonyl-CoA. 3-Methylbutanoyl-CoA + FAD <=> 3-Methylcrotonyl-CoA + FADH2 (R04095, EC 1.3.8.7). Catalysed by acyl-CoA dehydrogenase: LPC09_08195, LPC09_14600.
6. 3-Methylcrotonyl-CoA => 3-Methylglutaconyl-CoA. Reaction R04138. No gene is listed for this step.
7. 3-Methylglutaconyl-CoA <=> (S)-3-Hydroxy-3-methylglutaryl-CoA. Reaction R02085. No gene is listed for this step.
8. (S)-3-Hydroxy-3-methylglutaryl-CoA => Acetoacetate. (S)-3-Hydroxy-3-methylglutaryl-CoA <=> Acetyl-CoA + Acetoacetate (R01360, EC 4.1.3.4). Catalysed by hydroxymethylglutaryl-CoA lyase: LPC09_14455.

Reaction sequence 2
1. Propanoyl-CoA => (S)-Methylmalonyl-CoA. ATP + Propanoyl-CoA + HCO3- <=> ADP + Orthophosphate + (S)-Methylmalonyl-CoA (R01859, EC 6.4.1.3). Catalysed by propionyl-CoA carboxylase beta subunit: LPC09_16780.
2. (S)-Methylmalonyl-CoA <=> (R)-Methylmalonyl-CoA. (R)-Methylmalonyl-CoA <=> (S)-Methylmalonyl-CoA (R02765, EC 5.1.99.1). Catalysed by methylmalonyl-CoA/ethylmalonyl-CoA epimerase: mce (LPC09_16785).
3. (R)-Methylmalonyl-CoA <=> Succinyl-CoA (R00833, EC 5.4.99.2). Catalysed by methylmalonyl-CoA mutase: scpA (LPC09_16830), LPC09_16835.

Further reactions
  L-Leucine <=> 4-Methyl-2-oxopentanoate. L-Leucine + H2O + NAD+ <=> 4-Methyl-2-oxopentanoate + Ammonia + NADH + H+ (R01088, EC 1.4.1.9). Catalysed by leucine dehydrogenase: bcd (LPC09_16865).
  3-Methyl-2-oxobutanoic acid + Thiamin diphosphate => 2-Methyl-1-hydroxypropyl-ThPP. 3-Methyl-2-oxobutanoic acid + Thiamin diphosphate <=> 2-Methyl-1-hydroxypropyl-ThPP + CO2 (R07599, EC 1.2.4.4). Catalysed by 2-oxoisovalerate dehydrogenase E1 component subunit alpha: LPC09_16850; 2-oxoisovalerate dehydrogenase E1 component subunit beta: LPC09_16845.
  2-Methyl-1-hydroxypropyl-ThPP + Enzyme N6-(lipoyl)lysine <=> [Dihydrolipoyllysine-residue (2-methylpropanoyl)transferase] S-(2-methylpropanoyl)dihydrolipoyllysine + Thiamin diphosphate (R07600, EC 1.2.4.4). Catalysed by 2-oxoisovalerate dehydrogenase E1 component subunit alpha: LPC09_16850; 2-oxoisovalerate dehydrogenase E1 component subunit beta: LPC09_16845.
  (S)-3-Methyl-2-oxopentanoic acid + Thiamin diphosphate => 2-Methyl-1-hydroxybutyl-ThPP. (S)-3-Methyl-2-oxopentanoic acid + Thiamin diphosphate <=> 2-Methyl-1-hydroxybutyl-ThPP + CO2 (R07603, EC 1.2.4.4). Catalysed by 2-oxoisovalerate dehydrogenase E1 component subunit alpha: LPC09_16850; 2-oxoisovalerate dehydrogenase E1 component subunit beta: LPC09_16845.
  Enzyme N6-(lipoyl)lysine + 2-Methyl-1-hydroxybutyl-ThPP => [Dihydrolipoyllysine-residue (2-methylpropanoyl)transferase] S-(2-methylbutanoyl)dihydrolipoyllysine + Thiamin diphosphate. 2-Methyl-1-hydroxybutyl-ThPP + Enzyme N6-(lipoyl)lysine <=> [Dihydrolipoyllysine-residue (2-methylpropanoyl)transferase] S-(2-methylbutanoyl)dihydrolipoyllysine + Thiamin diphosphate (R07604, EC 1.2.4.4). Catalysed by 2-oxoisovalerate dehydrogenase E1 component subunit alpha: LPC09_16850; 2-oxoisovalerate dehydrogenase E1 component subunit beta: LPC09_16845.
  [Dihydrolipoyllysine-residue (2-methylpropanoyl)transferase] S-(2-methylbutanoyl)dihydrolipoyllysine => (S)-2-Methylbutanoyl-CoA + Enzyme N6-(dihydrolipoyl)lysine. (S)-2-Methylbutanoyl-CoA + Enzyme N6-(dihydrolipoyl)lysine <=> CoA + [Dihydrolipoyllysine-residue (2-methylpropanoyl)transferase] S-(2-methylbutanoyl)dihydrolipoyllysine (R03174, EC 2.3.1.168). Catalysed by 2-oxoisovalerate dehydrogenase E2 component (dihydrolipoyl transacylase): LPC09_16840.
  (S)-2-Methylbutanoyl-CoA => 2-Methylbut-2-enoyl-CoA. (S)-2-Methylbutanoyl-CoA + Acceptor <=> 2-Methylbut-2-enoyl-CoA + Reduced acceptor (R03172, EC 1.3.8.7). Catalysed by acyl-CoA dehydrogenase: LPC09_08195, LPC09_14600.
  2-Methylacetoacetyl-CoA => Propanoyl-CoA + Acetyl-CoA. Propanoyl-CoA + Acetyl-CoA <=> CoA + 2-Methylacetoacetyl-CoA (R00927, EC 2.3.1.16). Catalysed by acetyl-CoA acyltransferase: LPC09_20970.
  Acetyl-CoA <=> Acetoacetyl-CoA. 2 Acetyl-CoA <=> CoA + Acetoacetyl-CoA (R00238, EC 2.3.1.16, 2.3.1.9). Catalysed by acetyl-CoA C-acetyltransferase: LPC09_04410, LPC09_05840, LPC09_14605, LPC09_14615, LPC09_24525; acetyl-CoA acyltransferase: LPC09_20970.
  [Dihydrolipoyllysine-residue (2-methylpropanoyl)transferase] S-(2-methylpropanoyl)dihydrolipoyllysine => 2-Methylpropanoyl-CoA + Enzyme N6-(dihydrolipoyl)lysine. 2-Methylpropanoyl-CoA + Enzyme N6-(dihydrolipoyl)lysine <=> CoA + [Dihydrolipoyllysine-residue (2-methylpropanoyl)transferase] S-(2-methylpropanoyl)dihydrolipoyllysine (R02662, EC 2.3.1.168). Catalysed by 2-oxoisovalerate dehydrogenase E2 component (dihydrolipoyl transacylase): LPC09_16840.
  2-Methylpropanoyl-CoA => 2-Methylprop-2-enoyl-CoA. 2-Methylpropanoyl-CoA + Acceptor <=> 2-Methylprop-2-enoyl-CoA + Reduced acceptor (R02661, EC 1.3.8.7). Catalysed by acyl-CoA dehydrogenase: LPC09_08195, LPC09_14600.
  (S)-Methylmalonate semialdehyde => Methylmalonate. (S)-Methylmalonate semialdehyde + NAD+ + H2O <=> Methylmalonate + NADH + H+ (R03869, EC 1.2.1.3). Catalysed by aldehyde dehydrogenase (NAD+): LPC09_11215, LPC09_21425.
  Acetoacetate <=> Acetoacetyl-CoA. Succinyl-CoA + Acetoacetate <=> Succinate + Acetoacetyl-CoA (R00410, EC 2.8.3.5). Catalysed by 3-oxoacid CoA-transferase subunit A: LPC09_05845; 3-oxoacid CoA-transferase subunit B: LPC09_05850.
  L-Valine <=> 3-Methyl-2-oxobutanoic acid. L-Valine + 2-Oxoglutarate <=> 3-Methyl-2-oxobutanoic acid + L-Glutamate (R01214, EC 2.6.1.42). Catalysed by branched-chain amino acid aminotransferase: LPC09_14870, ilvE.
  L-Valine <=> 3-Methyl-2-oxobutanoic acid. L-Valine + H2O + NAD+ <=> 3-Methyl-2-oxobutanoic acid + Ammonia + NADH + H+ (R01434, EC 1.4.1.9). Catalysed by leucine dehydrogenase: bcd.
  2-Methyl-3-oxopropanoate => Propanoyl-CoA. 2-Methyl-3-oxopropanoate + CoA + NAD+ <=> Propanoyl-CoA + CO2 + NADH + H+ (R00922, EC 1.2.1.27). Catalysed by malonate-semialdehyde dehydrogenase (acetylating) / methylmalonate-semialdehyde dehydrogenase: LPC09_06720.
  L-Isoleucine <=> (S)-3-Methyl-2-oxopentanoic acid. L-Isoleucine + 2-Oxoglutarate <=> (S)-3-Methyl-2-oxopentanoic acid + L-Glutamate (R02199, EC 2.6.1.42). Catalysed by branched-chain amino acid aminotransferase: LPC09_14870, ilvE.

The pathway described above: Valine, leucine and isoleucine degradation - Metabacillus sp. B2-18
KEGG pathway mebz00280
Class: Metabolism > Amino acid metabolism
